# Peaxi162Scf00287g01628 targets (part 2 of 4)

Organism: Petunia axillaris
Source: PlantRegMap
Method: promoter scan with the factor's binding motif, no further support

Genes with the motif in their promoter, continued:
Peaxi162Scf00072g00023, Peaxi162Scf00044g01218, Peaxi162Scf00607g00057, Peaxi162Scf00211g01733, Peaxi162Scf00352g00711, Peaxi162Scf00379g00079, Peaxi162Scf00342t00521, Peaxi162Scf00362g01160, Peaxi162Scf00115g00073, Peaxi162Scf00011g00937, Peaxi162Scf00028g00416, Peaxi162Scf00685g00016, Peaxi162Scf00214g00069, Peaxi162Scf00946g00022, Peaxi162Scf00486g00075, Peaxi162Scf00113g00410, Peaxi162Scf00227g00048, Peaxi162Scf00146g00319, Peaxi162Scf00658g00633, Peaxi162Scf00836g00219, Peaxi162Scf00020g00088, Peaxi162Scf00071g00088, Peaxi162Scf00604g00005, Peaxi162Scf00102g01336, Peaxi162Scf00154g01150,
Peaxi162Scf00472g00039, Peaxi162Scf00220g00233, Peaxi162Scf00173g00046, Peaxi162Scf00801g00001, Peaxi162Scf00714g00121, Peaxi162Scf00116g00311, Peaxi162Scf00152g01412, Peaxi162Scf00013g00321, Peaxi162Scf00111g01324, Peaxi162Scf00003g02840, Peaxi162Scf00114g00117, Peaxi162Scf00085g00114, Peaxi162Scf00045g00636, Peaxi162Scf00128g00724, Peaxi162Scf02239g00012, Peaxi162Scf00456g00031, Peaxi162Scf00777g00049, Peaxi162Scf00064g00530, Peaxi162Scf00127g01910, Peaxi162Scf00245g01014, Peaxi162Scf00091g00720, Peaxi162Scf00006g00088, Peaxi162Scf00102g00018, Peaxi162Scf00643g00063, Peaxi162Scf00700g00029,
Peaxi162Scf00115g00127, Peaxi162Scf00332g00312, Peaxi162Scf00273g00104, Peaxi162Scf00281g00059, Peaxi162Scf01365g00028, Peaxi162Scf00312g00520, Peaxi162Scf00192g01619, Peaxi162Scf00129g01540, Peaxi162Scf00372g01312, Peaxi162Scf00098g00814, Peaxi162Scf00168g01522, Peaxi162Scf00160g00836, Peaxi162Scf00069g01214, Peaxi162Scf00385g01230, Peaxi162Scf00003g00428, Peaxi162Scf00038g01644, Peaxi162Scf00442g00082, Peaxi162Scf00114g00127, Peaxi162Scf00091g01210, Peaxi162Scf00218g01216, Peaxi162Scf00005g05117, Peaxi162Scf01215g00003, Peaxi162Scf00347g00332, Peaxi162Scf00299g00237, Peaxi162Scf00052g00147,
Peaxi162Scf00051g00105, Peaxi162Scf00940g00411, Peaxi162Scf00153g00125, Peaxi162Scf00618g00525, Peaxi162Scf00106g00109, Peaxi162Scf00017g02838, Peaxi162Scf00041g00131, Peaxi162Scf00122g01510, Peaxi162Scf00535g00733, Peaxi162Scf00708g00039, Peaxi162Scf00263g00138, Peaxi162Scf00116g00022, Peaxi162Scf00048g00184, Peaxi162Scf00438g00624, Peaxi162Scf00008g00459, Peaxi162Scf00692g00414, Peaxi162Scf00170g00213, Peaxi162Scf00571g00526, Peaxi162Scf00081g00269, Peaxi162Scf01327t00011, Peaxi162Scf00072g00039, Peaxi162Scf00848t00001, Peaxi162Scf00047g00721, Peaxi162Scf00007g00318, Peaxi162Scf00546g00526,
Peaxi162Scf00045g00186, Peaxi162Scf00066g01218, Peaxi162Scf00983g00012, Peaxi162Scf00413g00023, Peaxi162Scf00000g00022, Peaxi162Scf00242g00091, Peaxi162Scf00700g00421, Peaxi162Scf00646g00329, Peaxi162Scf00363g00412, Peaxi162Scf01365g00030, Peaxi162Scf00152t00101, Peaxi162Scf00474t00041, Peaxi162Scf00078g00211, Peaxi162Scf00126g01514, Peaxi162Scf00382g00711, Peaxi162Scf00074g02036, Peaxi162Scf00595g00427, Peaxi162Scf00324g00719, Peaxi162Scf00038g00116, Peaxi162Scf01061g00134, Peaxi162Scf00183g00421, Peaxi162Scf00577g00213, Peaxi162Scf00427g00052, Peaxi162Scf00121g00018, Peaxi162Scf00799g00113,
Peaxi162Scf00005g04016, Peaxi162Scf00882g00218, Peaxi162Scf00391g00074, Peaxi162Scf00498g00721, Peaxi162Scf01023g00111, Peaxi162Scf00010g00306, Peaxi162Scf00628g00517, Peaxi162Scf00289g00074, Peaxi162Scf00127g00146, Peaxi162Scf00916g00008, Peaxi162Scf00260g00418, Peaxi162Scf00016g00712, Peaxi162Scf00330g00029, Peaxi162Scf00922g00016, Peaxi162Scf00264g00014, Peaxi162Scf00479g00435, Peaxi162Scf00357g00733, Peaxi162Scf00906g00226, Peaxi162Scf00628g00053, Peaxi162Scf00261g01010, Peaxi162Scf00074g01143, Peaxi162Scf00570g00058, Peaxi162Scf00126g00240, Peaxi162Scf00135g01110, Peaxi162Scf00538t00041,
Peaxi162Scf00890g00119, Peaxi162Scf00207g01123, Peaxi162Scf00979g00008, Peaxi162Scf01172g00034, Peaxi162Scf00371g00510, Peaxi162Scf00445g00914, Peaxi162Scf00106t00121, Peaxi162Scf00839g00210, Peaxi162Scf00300g00849, Peaxi162Scf00420g00245, Peaxi162Scf00136g00166, Peaxi162Scf00959g00126, Peaxi162Scf00250g00511, Peaxi162Scf00926g00031, Peaxi162Scf00793g00212, Peaxi162Scf00128g01758, Peaxi162Scf00330t00122, Peaxi162Scf00208g00131, Peaxi162Scf00218g00012, Peaxi162Scf00016g00939, Peaxi162Scf00140g00812, Peaxi162Scf00286g00820, Peaxi162Scf00301t00111, Peaxi162Scf01195g00116, Peaxi162Scf00976g00112,
Peaxi162Scf01073g00028, Peaxi162Scf00074g00113, Peaxi162Scf00332g00328, Peaxi162Scf00352g00213, Peaxi162Scf00984g00245, Peaxi162Scf00411g00012, Peaxi162Scf00912g00134, Peaxi162Scf00050g00512, Peaxi162Scf00020g00041, Peaxi162Scf00186g01112, Peaxi162Scf00047g02136, Peaxi162Scf00101g00052, Peaxi162Scf00247g00614, Peaxi162Scf00296g00051, Peaxi162Scf00135g00001, Peaxi162Scf00074g01127, Peaxi162Scf01163g00119, Peaxi162Scf00393g00517, Peaxi162Scf00092g01413, Peaxi162Scf00983g00045, Peaxi162Scf00119g01410, Peaxi162Scf00052g00329, Peaxi162Scf00026g00209, Peaxi162Scf01378g00113, Peaxi162Scf00102g00840,
Peaxi162Scf00408g00614, Peaxi162Scf00065g01031, Peaxi162Scf01132g00339, Peaxi162Scf00714g00029, Peaxi162Scf00209g00611, Peaxi162Scf01444g00003, Peaxi162Scf00783g00133, Peaxi162Scf00192g00715, Peaxi162Scf00002g00037, Peaxi162Scf00064g00204, Peaxi162Scf00478g00110, Peaxi162Scf03301t00002, Peaxi162Scf00390g00026, Peaxi162Scf00016g00944, Peaxi162Scf00493g00436, Peaxi162Scf00057g00020, Peaxi162Scf00089g00126, Peaxi162Scf00189g00525, Peaxi162Scf00132g00067, Peaxi162Scf01124g10012, Peaxi162Scf00598g00035, Peaxi162Scf00203g00081, Peaxi162Scf00160g01230, Peaxi162Scf00244g00062, Peaxi162Scf00562g00411,
Peaxi162Scf00207g01153, Peaxi162Scf00206g00019, Peaxi162Scf00136g01813, Peaxi162Scf00216g00126, Peaxi162Scf00015g01215, Peaxi162Scf00359g00013, Peaxi162Scf00184g00083, Peaxi162Scf00131g00416, Peaxi162Scf00239g00023, Peaxi162Scf00098g00068, Peaxi162Scf00450g00842, Peaxi162Scf00207g01430, Peaxi162Scf00811t00022, Peaxi162Scf00605g00011, Peaxi162Scf01029g00034, Peaxi162Scf00254g00018, Peaxi162Scf00499g00413, Peaxi162Scf00323g00925, Peaxi162Scf00210g00008, Peaxi162Scf00106g00116, Peaxi162Scf00201g00004, Peaxi162Scf00708g00013, Peaxi162Scf00024g03012, Peaxi162Scf01419g00114, Peaxi162Scf00776g00322,
Peaxi162Scf00092g01211, Peaxi162Scf00016g00223, Peaxi162Scf00075g01928, Peaxi162Scf00136g00222, Peaxi162Scf00420g00049, Peaxi162Scf00350g00058, Peaxi162Scf00204t00031, Peaxi162Scf00989g00015, Peaxi162Scf00195g00010, Peaxi162Scf00128g00128, Peaxi162Scf00620g00054, Peaxi162Scf00194g00722, Peaxi162Scf00724g00042, Peaxi162Scf00593g00323, Peaxi162Scf01024g00324, Peaxi162Scf00096g00005, Peaxi162Scf00348g00108, Peaxi162Scf00267g00104, Peaxi162Scf00328g00319, Peaxi162Scf00378g00633, Peaxi162Scf00003g05317, Peaxi162Scf00750g00067, Peaxi162Scf00128g00628, Peaxi162Scf00480g00059, Peaxi162Scf00717g00016,
Peaxi162Scf00660g00038, Peaxi162Scf00076g00225, Peaxi162Scf00259g00119, Peaxi162Scf01060g00012, Peaxi162Scf00131g00211, Peaxi162Scf00357g00064, Peaxi162Scf01217g00019, Peaxi162Scf00783g00041, Peaxi162Scf00319g00058, Peaxi162Scf00231g00729, Peaxi162Scf00469g00529, Peaxi162Scf00003g01722, Peaxi162Scf00381g01013, Peaxi162Scf00045g01239, Peaxi162Scf00153g01842, Peaxi162Scf00015g03118, Peaxi162Scf03779g00016, Peaxi162Scf00320g00051, Peaxi162Scf00036g00035, Peaxi162Scf00206g01622, Peaxi162Scf00310g00710, Peaxi162Scf00250g00049, Peaxi162Scf00013g01023, Peaxi162Scf00078g00733, Peaxi162Scf00503g00311,
Peaxi162Scf00408g00016, Peaxi162Scf00051g01416, Peaxi162Scf00332g00430, Peaxi162Scf00246g00007, Peaxi162Scf01694g00015, Peaxi162Scf00119g00111, Peaxi162Scf00285g00934, Peaxi162Scf03393g00016, Peaxi162Scf00030g00043, Peaxi162Scf00132g00057, Peaxi162Scf00149g01112, Peaxi162Scf00320g00616, Peaxi162Scf00252g00047, Peaxi162Scf00126g00418, Peaxi162Scf00700g00232, Peaxi162Scf00105g01225, Peaxi162Scf00049g01719, Peaxi162Scf00258g00820, Peaxi162Scf00195g00122, Peaxi162Scf00025g02429, Peaxi162Scf00548g00024, Peaxi162Scf00066g00134, Peaxi162Scf00268g00046, Peaxi162Scf00003g02544, Peaxi162Scf00049g00075,
Peaxi162Scf00916g00007, Peaxi162Scf00300g00848, Peaxi162Scf00035g00202, Peaxi162Scf00329g00816, Peaxi162Scf00314g00733, Peaxi162Scf00038g01654, Peaxi162Scf00717g00001, Peaxi162Scf00038g01243, Peaxi162Scf00520g00115, Peaxi162Scf00091g01310, Peaxi162Scf00160g00517, Peaxi162Scf00707g00004, Peaxi162Scf02035g00005, Peaxi162Scf00469g00525, Peaxi162Scf00193g00044, Peaxi162Scf00725g00412, Peaxi162Scf00838g00003, Peaxi162Scf00139g00015, Peaxi162Scf00011g01437, Peaxi162Scf00008g01920, Peaxi162Scf00173g00210, Peaxi162Scf00376g00013, Peaxi162Scf00170g01227, Peaxi162Scf00182g01116, Peaxi162Scf00179g00012,
Peaxi162Scf00136g00057, Peaxi162Scf00068g02311, Peaxi162Scf00362g00841, Peaxi162Scf00078g00120, Peaxi162Scf00615g00514, Peaxi162Scf00066g01917, Peaxi162Scf00621g00412, Peaxi162Scf00739g00427, Peaxi162Scf00876g00220, Peaxi162Scf00003g01934, Peaxi162Scf35876g00002, Peaxi162Scf00420g00334, Peaxi162Scf00348g00214, Peaxi162Scf00583g00529, Peaxi162Scf00411g00062, Peaxi162Scf00985t00022, Peaxi162Scf00036g00016, Peaxi162Scf00668g00119, Peaxi162Scf00379g00914, Peaxi162Scf00033g01322, Peaxi162Scf00159g01651, Peaxi162Scf00108g00003, Peaxi162Scf00716g00433, Peaxi162Scf00128g01229, Peaxi162Scf00118g01930,
Peaxi162Scf00611g00125, Peaxi162Scf00203g00716, Peaxi162Scf00299g00612, Peaxi162Scf00460g00005, Peaxi162Scf00146g00719, Peaxi162Scf00233g00082, Peaxi162Scf00828g10013, Peaxi162Scf00428g00416, Peaxi162Scf00456t00002, Peaxi162Scf00312g00310, Peaxi162Scf00130g01318, Peaxi162Scf00377g00022, Peaxi162Scf00641g00039, Peaxi162Scf00016g00148, Peaxi162Scf00632g00419, Peaxi162Scf00075g01553, Peaxi162Scf00020g00322, Peaxi162Scf01070g00003, Peaxi162Scf00951g00331, Peaxi162Scf00286g10017, Peaxi162Scf00013g00725, Peaxi162Scf00231g00028, Peaxi162Scf01189g00009, Peaxi162Scf00724g00052, Peaxi162Scf00347g00622,
Peaxi162Scf00069g00202, Peaxi162Scf00342t00510, Peaxi162Scf00267g00035, Peaxi162Scf00611g00064, Peaxi162Scf00074g02027, Peaxi162Scf00548g00066, Peaxi162Scf00463g00012, Peaxi162Scf00083g02015, Peaxi162Scf00281g00042, Peaxi162Scf00164g00018, Peaxi162Scf00314g00922, Peaxi162Scf00304g01326, Peaxi162Scf00123g00910, Peaxi162Scf00056g00026, Peaxi162Scf00467g00811, Peaxi162Scf00174g00056, Peaxi162Scf00173g00321, Peaxi162Scf00320g00217, Peaxi162Scf00104g01817, Peaxi162Scf00160g00146, Peaxi162Scf00037g00092, Peaxi162Scf00376g00214, Peaxi162Scf00232g00531, Peaxi162Scf00757g00421, Peaxi162Scf00130g00214,
Peaxi162Scf00552g00012, Peaxi162Scf00222g00527, Peaxi162Scf00200g01314, Peaxi162Scf00398g00083, Peaxi162Scf00237g00029, Peaxi162Scf00259g00012, Peaxi162Scf00017g00317, Peaxi162Scf00739g00425, Peaxi162Scf00152g00431, Peaxi162Scf00795g00069, Peaxi162Scf00025g10312, Peaxi162Scf00101g00166, Peaxi162Scf00357g00811, Peaxi162Scf00193g00002, Peaxi162Scf00270g00314, Peaxi162Scf00591g00074, Peaxi162Scf01069g00013, Peaxi162Scf00342t00058, Peaxi162Scf00113g01510, Peaxi162Scf01276g00002, Peaxi162Scf00362g00651, Peaxi162Scf00434g00052, Peaxi162Scf00032g02724, Peaxi162Scf00589g00055, Peaxi162Scf00185g01125,
Peaxi162Scf01444g00013, Peaxi162Scf00549g00043, Peaxi162Scf00194g00322, Peaxi162Scf00200g01611, Peaxi162Scf00074g02031, Peaxi162Scf00235g00517, Peaxi162Scf00011g01639, Peaxi162Scf01229g00021, Peaxi162Scf00073g01928, Peaxi162Scf00331g01020, Peaxi162Scf00032g00106, Peaxi162Scf00002g00121, Peaxi162Scf00007g02126, Peaxi162Scf00254g00129, Peaxi162Scf00979g00025, Peaxi162Scf01084g00017, Peaxi162Scf00021g01411, Peaxi162Scf01294g00227, Peaxi162Scf00342t00511, Peaxi162Scf00391g00621, Peaxi162Scf00121g00123, Peaxi162Scf00714g00019, Peaxi162Scf00375g00618, Peaxi162Scf00234g00317, Peaxi162Scf00003g05135,
Peaxi162Scf00232g00101, Peaxi162Scf00516g00037, Peaxi162Scf00038g02436, Peaxi162Scf00120g00720, Peaxi162Scf00535g00046, Peaxi162Scf00752g00310, Peaxi162Scf00047g02458, Peaxi162Scf00106g00004, Peaxi162Scf00088g00056, Peaxi162Scf00017g02310, Peaxi162Scf00342t00523, Peaxi162Scf00049g00231, Peaxi162Scf00038g01142, Peaxi162Scf00158g00171, Peaxi162Scf01662g00116, Peaxi162Scf00129g00941, Peaxi162Scf00376g00130, Peaxi162Scf00498g00738, Peaxi162Scf00102g01055, Peaxi162Scf00045g01021, Peaxi162Scf01347g00140, Peaxi162Scf01164g00004, Peaxi162Scf00237g00101, Peaxi162Scf00128g00942, Peaxi162Scf00430g00116,
Peaxi162Scf01009g00022, Peaxi162Scf00038g00247, Peaxi162Scf00069g00011, Peaxi162Scf00840g00421, Peaxi162Scf00045g00729, Peaxi162Scf00025g00153, Peaxi162Scf00228g00045, Peaxi162Scf00166g00725, Peaxi162Scf00074g01135, Peaxi162Scf00078g00626, Peaxi162Scf00811g00222, Peaxi162Scf01093g00218, Peaxi162Scf01080g00006, Peaxi162Scf00015g02613, Peaxi162Scf01007g00110, Peaxi162Scf00362g00717, Peaxi162Scf01052g10014, Peaxi162Scf00133g00024, Peaxi162Scf00357g00011, Peaxi162Scf00121g02310, Peaxi162Scf00111g01017, Peaxi162Scf00369g00124, Peaxi162Scf00956g00017, Peaxi162Scf00007g02859, Peaxi162Scf00705g00052,
Peaxi162Scf00480g00058, Peaxi162Scf00229g01513, Peaxi162Scf00738g00123, Peaxi162Scf00171g00113, Peaxi162Scf00215g00125, Peaxi162Scf01051g00019, Peaxi162Scf00074g01513, Peaxi162Scf00394g00426, Peaxi162Scf00060g00129, Peaxi162Scf00000g00467, Peaxi162Scf00047g00429, Peaxi162Scf00017g00269, Peaxi162Scf00130g00043, Peaxi162Scf00384g00123, Peaxi162Scf00550g00553, Peaxi162Scf00622g00010, Peaxi162Scf00089g00063, Peaxi162Scf00548t00011, Peaxi162Scf00889g00229, Peaxi162Scf00406g00613, Peaxi162Scf00001g00054, Peaxi162Scf00245g00009, Peaxi162Scf00171g00243, Peaxi162Scf00493g00120, Peaxi162Scf00275g00054,
Peaxi162Scf00528g00120, Peaxi162Scf00404g00007, Peaxi162Scf00391g00002, Peaxi162Scf00052g00714, Peaxi162Scf00782g00065, Peaxi162Scf00365g00212, Peaxi162Scf00260g00056, Peaxi162Scf00137g00173, Peaxi162Scf00068g01410, Peaxi162Scf01642g00002, Peaxi162Scf00560g00212, Peaxi162Scf00010g01615, Peaxi162Scf00115g00115, Peaxi162Scf00027g00235, Peaxi162Scf00114g00001, Peaxi162Scf01644g00014, Peaxi162Scf00615g00064, Peaxi162Scf00224g00818, Peaxi162Scf00153g01843, Peaxi162Scf00081g01322, Peaxi162Scf00349g00034, Peaxi162Scf00126g01127, Peaxi162Scf04020t00001, Peaxi162Scf01026g00254, Peaxi162Scf00672g00612,
Peaxi162Scf00045g00138, Peaxi162Scf00028g00208, Peaxi162Scf00546g00325, Peaxi162Scf00186g01511, Peaxi162Scf00459g00075, Peaxi162Scf00045g00217, Peaxi162Scf00086g00054, Peaxi162Scf00047g01323, Peaxi162Scf01149g00018, Peaxi162Scf00825g00231, Peaxi162Scf00006g03310, Peaxi162Scf00332g10015, Peaxi162Scf00071g00045, Peaxi162Scf00129g01633, Peaxi162Scf01578g00018, Peaxi162Scf00036g00158, Peaxi162Scf00076g01039, Peaxi162Scf00104g00331, Peaxi162Scf00192g01411, Peaxi162Scf00002g01621, Peaxi162Scf00419g00061, Peaxi162Scf00015g00721, Peaxi162Scf00001g00057, Peaxi162Scf00314g00729, Peaxi162Scf00701g00513,
Peaxi162Scf00008g04010, Peaxi162Scf00796g00114, Peaxi162Scf01026g00264, Peaxi162Scf01056g00245, Peaxi162Scf00167g00729, Peaxi162Scf00547t00071, Peaxi162Scf00019g00174, Peaxi162Scf00001g00201, Peaxi162Scf00139g01120, Peaxi162Scf00395g00004, Peaxi162Scf00978g00036, Peaxi162Scf02754g10014, Peaxi162Scf00334t00091, Peaxi162Scf00058g00294, Peaxi162Scf00405g00117, Peaxi162Scf00689g00542, Peaxi162Scf00434g00739, Peaxi162Scf00232g01110, Peaxi162Scf00011g00016, Peaxi162Scf00010g00344, Peaxi162Scf00550g00547, Peaxi162Scf00585g00319, Peaxi162Scf00280g01015, Peaxi162Scf00262g01517, Peaxi162Scf00015g00326,
Peaxi162Scf00036g01811, Peaxi162Scf00436g00120, Peaxi162Scf00028g00183, Peaxi162Scf00177g10124, Peaxi162Scf00146g00411, Peaxi162Scf00385g00622, Peaxi162Scf41047g00002, Peaxi162Scf00013g00337, Peaxi162Scf00089g01521, Peaxi162Scf00467g00914, Peaxi162Scf00096g00154, Peaxi162Scf00134g01911, Peaxi162Scf00740g00112, Peaxi162Scf00386g00224, Peaxi162Scf00521g00119, Peaxi162Scf36127g00005, Peaxi162Scf00904g00035, Peaxi162Scf00085g00199, Peaxi162Scf01078g00001, Peaxi162Scf00435g00076, Peaxi162Scf01049g00013, Peaxi162Scf00527g00323, Peaxi162Scf00073g01110, Peaxi162Scf00952g00031, Peaxi162Scf00086g00178,
Peaxi162Scf00498g00427, Peaxi162Scf01012g00125, Peaxi162Scf00171g00331, Peaxi162Scf00945g00110, Peaxi162Scf00238g00131, Peaxi162Scf00984g00024, Peaxi162Scf00031g00229, Peaxi162Scf00163g00419, Peaxi162Scf00215g01214, Peaxi162Scf00008g00001, Peaxi162Scf00146g00097, Peaxi162Scf00406g00210, Peaxi162Scf00570g00051, Peaxi162Scf00378g00121, Peaxi162Scf01607g00116, Peaxi162Scf00037g01416, Peaxi162Scf01184g00140, Peaxi162Scf00377g00043, Peaxi162Scf00779g00008, Peaxi162Scf00222g00064, Peaxi162Scf00745g00038, Peaxi162Scf00769g00038, Peaxi162Scf00982g00214, Peaxi162Scf00119g00917, Peaxi162Scf00390g00226,
Peaxi162Scf00063g00311, Peaxi162Scf00075g01322, Peaxi162Scf00993g00013, Peaxi162Scf00153g01016, Peaxi162Scf00109g00515, Peaxi162Scf01256g00017, Peaxi162Scf00362g00960, Peaxi162Scf00004g02527, Peaxi162Scf00665g00340, Peaxi162Scf01064g00261, Peaxi162Scf00209g00931, Peaxi162Scf00078g00249, Peaxi162Scf00102g01534, Peaxi162Scf00074g00354, Peaxi162Scf00973g00315, Peaxi162Scf00267g00059, Peaxi162Scf00922g00026, Peaxi162Scf00581g00021, Peaxi162Scf01108g00332, Peaxi162Scf00188g00923, Peaxi162Scf00041g00810, Peaxi162Scf00016g02325, Peaxi162Scf00393g00071, Peaxi162Scf01099g00015, Peaxi162Scf00853g00422,
Peaxi162Scf00740g00421, Peaxi162Scf00367g00735, Peaxi162Scf00336t00001, Peaxi162Scf00581g00063, Peaxi162Scf00404g00003, Peaxi162Scf00038g02230, Peaxi162Scf00342t00532, Peaxi162Scf00002g05210, Peaxi162Scf00101g01413, Peaxi162Scf01972g00023, Peaxi162Scf00253g00216, Peaxi162Scf00111g00021, Peaxi162Scf00493g00414, Peaxi162Scf00637g00213, Peaxi162Scf00237g01219, Peaxi162Scf00484g00012, Peaxi162Scf00285g00006, Peaxi162Scf00156g00114, Peaxi162Scf00074g00347, Peaxi162Scf00407g00417, Peaxi162Scf00325g00099, Peaxi162Scf00439g00012, Peaxi162Scf00937g00336, Peaxi162Scf00285g00230, Peaxi162Scf00090g00816,
Peaxi162Scf00027g02615, Peaxi162Scf00016g02740, Peaxi162Scf00651g00065, Peaxi162Scf00167g00069, Peaxi162Scf00258g00718, Peaxi162Scf00042g02110, Peaxi162Scf00760g00219, Peaxi162Scf01487t00001, Peaxi162Scf00443g00210, Peaxi162Scf00412t00061, Peaxi162Scf01149g00213, Peaxi162Scf00105g00511, Peaxi162Scf00770g00042, Peaxi162Scf00216g00027, Peaxi162Scf00714g00016, Peaxi162Scf00524g00104, Peaxi162Scf00146g00813, Peaxi162Scf00700g00135, Peaxi162Scf00811g00011, Peaxi162Scf00001ggene001, Peaxi162Scf00309g00620, Peaxi162Scf00011g00413, Peaxi162Scf00752g00410, Peaxi162Scf00189g00119, Peaxi162Scf00209g00331,
Peaxi162Scf00088g00096, Peaxi162Scf00206g01012, Peaxi162Scf00241g00224, Peaxi162Scf00192g00114, Peaxi162Scf00225g00421, Peaxi162Scf00089g01743, Peaxi162Scf00094g00073, Peaxi162Scf00870g00212, Peaxi162Scf00346g00411, Peaxi162Scf00016g00345, Peaxi162Scf00385g00132, Peaxi162Scf00242g00118, Peaxi162Scf00431g00310, Peaxi162Scf01128g00111, Peaxi162Scf00152g01526, Peaxi162Scf00147g01910, Peaxi162Scf00777g00522, Peaxi162Scf01056g00121, Peaxi162Scf01039g00242, Peaxi162Scf00332g00627, Peaxi162Scf00074g01028, Peaxi162Scf00275g00115, Peaxi162Scf00765g00313, Peaxi162Scf00382g00217, Peaxi162Scf00027g00016,
Peaxi162Scf00026g02516, Peaxi162Scf00074g00636, Peaxi162Scf00031g00073, Peaxi162Scf00888g00116, Peaxi162Scf00036g01311, Peaxi162Scf00102g01739, Peaxi162Scf00076g00111, Peaxi162Scf00089g01411, Peaxi162Scf00092g01519, Peaxi162Scf00535g00058, Peaxi162Scf00304g01312, Peaxi162Scf00045g01820, Peaxi162Scf00366g00123, Peaxi162Scf00258g00921, Peaxi162Scf00951t00031, Peaxi162Scf00382g00824, Peaxi162Scf00695g00516, Peaxi162Scf00830g00016, Peaxi162Scf00304g00831, Peaxi162Scf00238g00091, Peaxi162Scf01514g00031, Peaxi162Scf00720g00014, Peaxi162Scf00386g00034, Peaxi162Scf00330g00006, Peaxi162Scf00024g01419,
Peaxi162Scf00016g01634, Peaxi162Scf01501g00014, Peaxi162Scf00067t00011, Peaxi162Scf00011g00031, Peaxi162Scf00767g00037, Peaxi162Scf00117g01729, Peaxi162Scf00265g00035, Peaxi162Scf00416g00116, Peaxi162Scf00337g00815, Peaxi162Scf01041g00311, Peaxi162Scf00010g00362, Peaxi162Scf01566g00025, Peaxi162Scf00073g02129, Peaxi162Scf00362g00249, Peaxi162Scf00091g00051, Peaxi162Scf00079g01814, Peaxi162Scf00007g01823, Peaxi162Scf00038g00329, Peaxi162Scf00057g00084, Peaxi162Scf00073g00173, Peaxi162Scf00607g00051, Peaxi162Scf00518g00011, Peaxi162Scf00308g00051, Peaxi162Scf00791g00011, Peaxi162Scf00365g00023,
Peaxi162Scf00390g00821, Peaxi162Scf01066g00015, Peaxi162Scf00002g00093, Peaxi162Scf00390g00135, Peaxi162Scf00082g00122, Peaxi162Scf00275g00021, Peaxi162Scf00325g00012, Peaxi162Scf00527g00321, Peaxi162Scf47975g00003, Peaxi162Scf01343g00117, Peaxi162Scf00262g10118, Peaxi162Scf00263g00033, Peaxi162Scf00044g01820, Peaxi162Scf00724g00117, Peaxi162Scf00226g00218, Peaxi162Scf00069g01733, Peaxi162Scf00107g02028, Peaxi162Scf00679g00310, Peaxi162Scf00006g00389, Peaxi162Scf00107g00176, Peaxi162Scf00198g00036, Peaxi162Scf00800g00054, Peaxi162Scf00165g00103, Peaxi162Scf00304g00616, Peaxi162Scf00001g00565,
Peaxi162Scf00023g02913, Peaxi162Scf00717g00318, Peaxi162Scf00176g00217, Peaxi162Scf00017g03281, Peaxi162Scf00516g00645, Peaxi162Scf01010g00129, Peaxi162Scf02065g00021, Peaxi162Scf00186g00086, Peaxi162Scf00477g00823, Peaxi162Scf02201g00003, Peaxi162Scf00993g00335, Peaxi162Scf00301g00144, Peaxi162Scf00179g00311, Peaxi162Scf00878g00015, Peaxi162Scf00111g01413, Peaxi162Scf00736g00427, Peaxi162Scf01149g10016, Peaxi162Scf00932g00218, Peaxi162Scf00529g00710, Peaxi162Scf00711g00524, Peaxi162Scf00074g00125, Peaxi162Scf00296g00111, Peaxi162Scf01433g00024, Peaxi162Scf00451g00625, Peaxi162Scf00610g00312,
Peaxi162Scf00129g01123, Peaxi162Scf00017g02226, Peaxi162Scf00006g00149, Peaxi162Scf00002g02718, Peaxi162Scf00658g00515, Peaxi162Scf00051g01815, Peaxi162Scf00273g01118, Peaxi162Scf00477g00055, Peaxi162Scf00461g00107, Peaxi162Scf00062g00201, Peaxi162Scf00161g00124, Peaxi162Scf00198g00513, Peaxi162Scf00198g01121, Peaxi162Scf00765g00411, Peaxi162Scf01290g00019, Peaxi162Scf00663g00319, Peaxi162Scf00533g00001, Peaxi162Scf00123g00014, Peaxi162Scf00074g00624, Peaxi162Scf00152g00645, Peaxi162Scf00011g00819, Peaxi162Scf00089g00005, Peaxi162Scf00443g00001, Peaxi162Scf00119g00016, Peaxi162Scf00135g01012,
Peaxi162Scf01064g00257, Peaxi162Scf00074g01737, Peaxi162Scf00716g00110, Peaxi162Scf00338g00230, Peaxi162Scf00003g00245, Peaxi162Scf00493g00016, Peaxi162Scf00129g00168, Peaxi162Scf00052g00210, Peaxi162Scf00160g01528, Peaxi162Scf00423g00132, Peaxi162Scf01276g00043, Peaxi162Scf00691g00219, Peaxi162Scf00176g01639, Peaxi162Scf00212t00071, Peaxi162Scf00378g00627, Peaxi162Scf00058g02017, Peaxi162Scf00408g00523, Peaxi162Scf00008g03610, Peaxi162Scf00015g02018, Peaxi162Scf00139g00312, Peaxi162Scf00251g00411, Peaxi162Scf00273g00041, Peaxi162Scf00000g61002, Peaxi162Scf00477g00817, Peaxi162Scf00048g00153,
Peaxi162Scf00523g00111, Peaxi162Scf00129g00737, Peaxi162Scf00977g00315, Peaxi162Scf00040g02110, Peaxi162Scf01191g00004, Peaxi162Scf00244g00911, Peaxi162Scf00323g00052, Peaxi162Scf00485g00119, Peaxi162Scf00700g00732, Peaxi162Scf00572g00001, Peaxi162Scf00223g00810, Peaxi162Scf00069g02248, Peaxi162Scf00004g02222, Peaxi162Scf00145g00812, Peaxi162Scf00054g02320, Peaxi162Scf00066g01518, Peaxi162Scf00092g01520, Peaxi162Scf00127g00015, Peaxi162Scf00827g00520, Peaxi162Scf01464g00024, Peaxi162Scf00016g01230, Peaxi162Scf01509g00013, Peaxi162Scf00233g00044, Peaxi162Scf00281g00113, Peaxi162Scf00229g00096,
Peaxi162Scf01260g00021, Peaxi162Scf03028g00023, Peaxi162Scf00907g00023, Peaxi162Scf01385g00034, Peaxi162Scf00393g00718, Peaxi162Scf00553g00814, Peaxi162Scf00170g00063, Peaxi162Scf00684g00554, Peaxi162Scf00803g00118, Peaxi162Scf00449g00019, Peaxi162Scf00342t00412, Peaxi162Scf00245g00411, Peaxi162Scf00413g00516, Peaxi162Scf00031g02115, Peaxi162Scf00225g00017, Peaxi162Scf00004g10118, Peaxi162Scf00031g00234, Peaxi162Scf00374g00318, Peaxi162Scf01503g00017, Peaxi162Scf00120g01314, Peaxi162Scf00199g00915, Peaxi162Scf00931g00029, Peaxi162Scf00139g01221, Peaxi162Scf00049g00261, Peaxi162Scf00074g00143,
Peaxi162Scf00171g01034, Peaxi162Scf00461g00010, Peaxi162Scf01506g00006, Peaxi162Scf00271g00022, Peaxi162Scf00122g00181, Peaxi162Scf00349g00059, Peaxi162Scf00003g01126, Peaxi162Scf00516g00674, Peaxi162Scf00769g00115, Peaxi162Scf00444g00713, Peaxi162Scf00263g00927, Peaxi162Scf00138g00057, Peaxi162Scf00051g01514, Peaxi162Scf00179g00625, Peaxi162Scf00516g00649, Peaxi162Scf00500g00219, Peaxi162Scf00011g00173, Peaxi162Scf00111g00009, Peaxi162Scf00790g00012, Peaxi162Scf00020g01031, Peaxi162Scf01195g00121, Peaxi162Scf00083g01311, Peaxi162Scf00421g00330, Peaxi162Scf00858g10016, Peaxi162Scf00147g00710,
Peaxi162Scf00127g01814, Peaxi162Scf00071g00026, Peaxi162Scf00014g01719, Peaxi162Scf00064g00223, Peaxi162Scf00842g00323, Peaxi162Scf00713g00018, Peaxi162Scf61201g00001, Peaxi162Scf01123g00003, Peaxi162Scf00089g01211, Peaxi162Scf00434g00027, Peaxi162Scf00001g00019, Peaxi162Scf00199g00810, Peaxi162Scf00486g00056, Peaxi162Scf00578g00055, Peaxi162Scf00481g00721, Peaxi162Scf00740g00014, Peaxi162Scf00242t00131, Peaxi162Scf00438g00511, Peaxi162Scf00931g00036, Peaxi162Scf00991t00031, Peaxi162Scf00596g00036, Peaxi162Scf00807g00029, Peaxi162Scf00271g00133, Peaxi162Scf00126g10126, Peaxi162Scf00548g00425,
Peaxi162Scf00073g02024, Peaxi162Scf00041g01316, Peaxi162Scf00269g00079, Peaxi162Scf00390g00534, Peaxi162Scf00804g00008, Peaxi162Scf00713g00216, Peaxi162Scf00178g01110, Peaxi162Scf00313g00914, Peaxi162Scf00288g00117, Peaxi162Scf00232g00036, Peaxi162Scf00916g00216, Peaxi162Scf00737g00411, Peaxi162Scf00376g00211, Peaxi162Scf00001g34002, Peaxi162Scf00673g00229, Peaxi162Scf00253g00061, Peaxi162Scf00333g00017, Peaxi162Scf01064g00013, Peaxi162Scf01086g00028, Peaxi162Scf01038g00148, Peaxi162Scf00139g00717, Peaxi162Scf00651g00029, Peaxi162Scf00270g00077, Peaxi162Scf00517g00116, Peaxi162Scf00065g01019,
Peaxi162Scf00480g00018, Peaxi162Scf00623g00056, Peaxi162Scf00665g00148, Peaxi162Scf00342t00053, Peaxi162Scf00560g00129, Peaxi162Scf01159g00027, Peaxi162Scf00190g00015, Peaxi162Scf00498g00034, Peaxi162Scf00225g00521, Peaxi162Scf00098g00072, Peaxi162Scf01165g00215, Peaxi162Scf00110g00819, Peaxi162Scf00691g00424, Peaxi162Scf00323g00822, Peaxi162Scf00628g00412, Peaxi162Scf00366g00534, Peaxi162Scf00010g00342, Peaxi162Scf00906g00228, Peaxi162Scf00160g00722, Peaxi162Scf00474g00216, Peaxi162Scf00429g00026, Peaxi162Scf00011g00627, Peaxi162Scf00652g00118, Peaxi162Scf00383g00916, Peaxi162Scf00145g00168,
Peaxi162Scf00107g01114, Peaxi162Scf00376g00327, Peaxi162Scf00437g00041, Peaxi162Scf00659g00012, Peaxi162Scf00748g00096, Peaxi162Scf00679g00411, Peaxi162Scf00235g00814, Peaxi162Scf00126g01125, Peaxi162Scf00871g00029, Peaxi162Scf01141g00125, Peaxi162Scf00010g00116, Peaxi162Scf00209g00411, Peaxi162Scf00130g00012, Peaxi162Scf00076g00527, Peaxi162Scf00694g00116, Peaxi162Scf00359g00066, Peaxi162Scf00420g00547, Peaxi162Scf00618g00626, Peaxi162Scf00244g00510, Peaxi162Scf00027t00331, Peaxi162Scf00039g01118, Peaxi162Scf00038g00169, Peaxi162Scf00961g00038, Peaxi162Scf00034g00139, Peaxi162Scf00170g00121
